Vesicle trafficking > post-Golgi trafficking > clathrin coated vesicle (CCV) machinery > AP-2 cargo adaptor complex > medium subunit mu (AP2M)
Panicum hallii, MapMan bin assignment (PLAZA 5.0)

Identifier: 22.3.1.3.3
Parent bin: Vesicle trafficking > post-Golgi trafficking > clathrin coated vesicle (CCV) machinery > AP-2 cargo adaptor complex

Genes assigned to this bin (1):
- Pahal.1G354600
